Organism: Microbacterium kyungheense. Proteins placed by automatic annotation (unreviewed entries).

Member: N-acetylmuramic acid 6-phosphate etherase (EC 4.2.1.126). Genes: murQ (FB391_0571, A0A543FKT0)
  N-acetyl-D-muramate 6-phosphate + H2O = N-acetyl-D-glucosamine 6-phosphate + (R)-lactate [RHEA:26410]

Pathway: N-acetylmuramate degradation (amino-sugar metabolism) in Microbacterium kyungheense.
